Organism: Cyanidioschyzon merolae
Source: MapMan bin assignment (Mercator4 X4, Ensembl Plants 39)

Genes assigned to this bin (1):
- CYME_CMP129C (fructose-1,6-bisphosphatase)

MapMan bin: Carbohydrate metabolism > sucrose metabolism > synthesis > cytosolic fructose-1,6-bisphosphatase
Identifier: 3.1.2.3
Parent bin: Carbohydrate metabolism > sucrose metabolism > synthesis
